One subsystem of EMBL GEMs Haematospirillum jordaniae H5569, a genome-scale metabolic model of Haematospirillum jordaniae H5569: 45 reactions and 40 genes.
The model file names no subsystems; reactions are grouped by the subsystem or pathway that their identifiers have in BiGG, VMH, KEGG or MetaCyc, so a group may be only a fragment of its pathway.

- 5-Dehydro-D-gluconate + H+ + NADPH <=> D-Gluconate + NADP+ in the cytosol. 5-dehydro-D-gluconate reductase (EC 1.1.1.69), encoded by AY555_RS06965.
- D-Ribulose 5-phosphate <=> D-Arabinose 5-phosphate in the cytosol. Arabinose-5-phosphate isomerase (EC 5.3.1.13), encoded by AY555_RS01670 or WP_066136427.1.
- N-acetylmuramate 6-phosphate + H2O => N-Acetyl-D-glucosamine 6-phosphate + D-Lactate in the cytosol. N-acetylmuramate 6-phosphate hydrolase (EC 4.2.1.126), no gene assigned.
- N-Acetyl-D-glucosamine 6-phosphate + H2O => Acetate + D-Glucosamine 6-phosphate in the cytosol. N-acetylglucosamine-6-phosphate deacetylase (EC 3.5.1.25), encoded by nagA.
- D Arabinose <=> D-Ribulose in the cytosol. L-fucose isomerase (EC 5.3.1.3), encoded by mutS.
- H2O + Cyclic diguanosine monophosphate => H+ + 5-Phosphoguanylyl(3->5)guanosine in the cytosol. 3,5-cyclic-nucleotide phosphodiesterase, encoded by AY555_RS02050 or AY555_RS10415 or WP_082811811.1 or AY555_RS06640 or AY555_RS08990 or WP_082812029.1.
- D-tartrate => H2O + Oxaloacetate in the cytosol. D(-)-tartrate dehydratase (EC 4.2.1.81), encoded by AY555_RS05710.
- Glycerol 3-phosphate + NADP+ <=> Dihydroxyacetone phosphate + H+ + NADPH in the cytosol. Glycerol-3-phosphate dehydrogenase (NADP) (EC 1.1.1.94), encoded by AY555_RS03225.
- D-Tagatose 1,6-biphosphate <=> Dihydroxyacetone phosphate + Glyceraldehyde 3-phosphate in the cytosol. Tagatose-bisphosphate aldolase (EC 4.1.2.40), no gene assigned.
- ATP + D-Galactose <=> ADP + Alpha-D-Galactose 1-phosphate + H+ in the cytosol. Galactokinase (EC 2.7.1.6), no gene assigned.
- Alpha-D-Galactose 1-phosphate + UDPglucose <=> D-Glucose 1-phosphate + UDPgalactose in the cytosol. UDPglucose--hexose-1-phosphate uridylyltransferase (EC 2.7.7.12), no gene assigned.
- D-Glucose 1-phosphate <=> D-Glucose 6-phosphate in the cytosol. Phosphoglucomutase (EC 5.4.2.5), encoded by gpmI or AY555_RS02135.
- UDPglucose <=> UDPgalactose in the cytosol. UDPglucose 4-epimerase (EC 5.1.3.2), encoded by AY555_RS02555 or pseB.
- Galactitol 1-phosphate + NAD+ <=> H+ + NADH + D-Tagatose 6-phosphate in the cytosol. Galactitol-1-phosphate dehydrogenase (EC 1.1.1.251, 1.1.1.), no gene assigned.
- ATP + D-Tagatose 6-phosphate => ADP + H+ + D-Tagatose 1,6-biphosphate in the cytosol. Phosphofructokinase (EC 2.7.1.56), encoded by AY555_RS07695.
- Hydroxypyruvate <=> 2-Hydroxy-3-oxopropanoate in the cytosol. Hydroxypyruvate isomerase (EC 5.3.1.22), encoded by otnI.
- 2-Hydroxy-3-oxopropanoate + H+ + NADH <=> (R)-Glycerate + NAD+ in the cytosol. Tartronate semialdehyde reductase (EC 1.1.1.60), no gene assigned.
- H+ + Hydroxypyruvate + NADH => (R)-Glycerate + NAD+ in the cytosol. Hydroxypyruvate reductase (NADH) (EC 1.1.1.81), encoded by AY555_RS03990 or AY555_RS06035.
- H+ + Hydroxypyruvate + NADPH => (R)-Glycerate + NADP+ in the cytosol. Hydroxypyruvate reductase (NADPH) (EC 1.1.1.81), encoded by AY555_RS06035.
- 5-Dehydro-D-gluconate + H+ + NADH <=> L-Idonate + NAD+ in the cytosol. L-idonate 5-dehydrogenase (EC 1.1.1.366), no gene assigned.
- 2-Methylcitrate => Cis-2-Methylaconitate + H2O in the cytosol. 2-methylcitrate dehydratase (EC 4.2.1.79), no gene assigned.
- Cis-2-Methylaconitate + H2O <=> Methylisocitrate in the cytosol. 2-methylisocitrate dehydratase (EC 4.2.1.99), encoded by acnA.
- Succinyl-CoA => (S)-Methylmalonyl-CoA in the cytosol. Methylmalonyl-CoA mutase, encoded by WP_066135226.1.
- (R)-Methylmalonyl-CoA <=> (S)-Methylmalonyl-CoA in the cytosol. Methylmalonyl-CoA epimerase (EC 5.1.99.1), encoded by mce.
- Succinyl-CoA => (R)-Methylmalonyl-CoA in the cytosol. Methylmalonyl-CoA mutase (EC 5.4.99.2), encoded by WP_066135226.1 or (scpA and WP_066135226.1).
- 2-Oxobutanoate + CoA => Formate + Propanoyl-CoA in the cytosol. 2-Oxobutanoate formate lyase (EC 2.3.1.54), encoded by pflB or (pflB and WP_082812025.1).
- Phosphate + Propanoyl-CoA => CoA + Propanoyl phosphate in the cytosol. Phosphate acetyltransferase (EC 2.3.1.8), encoded by pta.
- ADP + Propanoyl phosphate <=> ATP + Propionate (n-C3:0) in the cytosol. Propionate kinase (EC 2.7.2.15), encoded by AY555_RS07200.
- ATP + CoA + Propionate (n-C3:0) => ADP + Phosphate + Propanoyl-CoA in the cytosol. Acetate-CoA ligase (ADP-forming) (EC 6.2.1.13), encoded by acs.
- 2-Phosphoglycolate + H2O => Glycolate + Phosphate in the cytosol. Phosphoglycolate phosphatase (EC 3.1.3.18), encoded by AY555_RS00815 or WP_066135521.1.
- 2-Demethylmenaquinone 8 + Glycolate => 2-Demethylmenaquinol 8 + Glyoxylate in the cytosol. Glycolate oxidase, no gene assigned.
- L-Glutamate + Glyoxylate => 2-Oxoglutarate + Glycine in the cytosol. Glycine transaminase (EC 2.6.1.44), no gene assigned.
- Alpha-D-Ribose 1-phosphate <=> Alpha-D-Ribose 5-phosphate in the cytosol. Phosphopentomutase (EC 5.4.2, 5.4.2.2, 5.4.2.7), encoded by AY555_RS07110 or AY555_RS00680.
- 2-Deoxy-D-ribose 1-phosphate <=> 2-Deoxy-D-ribose 5-phosphate in the cytosol. Phosphopentomutase 2 (deoxyribose) (EC 5.4.2.7), encoded by AY555_RS07110.
- 2-Deoxy-D-ribose 5-phosphate => Acetaldehyde + Glyceraldehyde 3-phosphate in the cytosol. Deoxyribose-phosphate aldolase (EC 4.1.2.4), encoded by deoC.
- Acetaldehyde + H2O + NAD+ => Acetate + 2 H+ + NADH in the cytosol. Aldehyde dehydrogenase (acetaldehyde, NAD) (EC 1.2.1.5), encoded by AY555_RS10515.
- ATP + D-Ribose => ADP + H+ + Alpha-D-Ribose 5-phosphate in the cytosol. Ribokinase (EC 2.7.1.15), no gene assigned.
- H2O + Alpha,alpha'-Trehalose 6-phosphate => Phosphate + Trehalose in the cytosol. Trehalose-phosphatase (EC 3.1.3.12), encoded by AY555_RS07200.
- H2O + Trehalose => 2 D-Glucose in the cytosol. Alpha,alpha-trehalase (EC 3.2.1.28), no gene assigned.
- D-Glucose <=> D-Fructose in the cytosol. Xylose isomerase (EC 5.3.1.5), no gene assigned.
- ATP + D-Fructose => ADP + D-Fructose 6-phosphate + H+ in the cytosol. Hexokinase (D-fructose:ATP) (EC 2.7.1.4), encoded by AY555_RS06775.
- Gamma-glutamyl-gamma-butyraldehyde + H2O + NADP+ <=> Gamma-glutamyl-gamma aminobutyric acid + 2 H+ + NADPH in the cytosol. Gamma-glutamyl-gamma aminobutyric acid dehydrogenase (EC 1.2.1.-), no gene assigned.
- Gamma-glutamyl-gamma aminobutyric acid + H2O => 4-Aminobutanoate + L-Glutamate in the cytosol. Gamma-glutamyl-gamma-aminobutyric acid hydrolase (EC 3.5.1.94), encoded by AY555_RS01865.
- ATP + L-Glutamate + Putrescine => ADP + Gamma-glutamyl-putrescine + H+ + Phosphate in the cytosol. Gamma glutamyl putrescine synthase (EC 6.3.1.11), encoded by WP_082811912.1.
- Gamma-glutamyl-putrescine + H2O + O2 => Gamma-glutamyl-gamma-butyraldehyde + Hydrogen peroxide + Ammonium in the cytosol. Gamma glutamyl putrescine oxidase, encoded by AY555_RS01500.

Genes: AY555_RS06965, AY555_RS01670, WP_066136427.1, acs, nagA, AY555_RS10515, mutS, AY555_RS02050, AY555_RS10415, WP_082811811.1, AY555_RS06640, AY555_RS08990, WP_082812029.1, deoC, AY555_RS05710, AY555_RS03225, AY555_RS01865, AY555_RS01500, WP_082811912.1, AY555_RS06775, otnI, AY555_RS03990, AY555_RS06035, acnA, mce, WP_066135226.1, scpA, pflB, WP_082812025.1, AY555_RS07695, AY555_RS00815, WP_066135521.1, gpmI, AY555_RS02135, AY555_RS07200, AY555_RS07110, AY555_RS00680, pta, AY555_RS02555, pseB

Subsystem: Alternate Carbon Metabolism